Glycerophospholipid metabolism in Luteimonas chenhongjianii

Class: Membrane lipid metabolism. Proteins placed by automatic annotation (unreviewed entries).

Member: glycerol-3-phosphate dehydrogenase [NAD(P)(+)] (EC 1.1.1.94); glycerol-3-phosphate dehydrogenase (NAD(+)) (EC 1.1.1.8). Genes: gpsA (CNR27_02310, A0A290XB99)
  sn-glycerol 3-phosphate + NAD(+) = dihydroxyacetone phosphate + NADH + H(+) [RHEA:11092]
  sn-glycerol 3-phosphate + NADP(+) = dihydroxyacetone phosphate + NADPH + H(+) [RHEA:11096]
